Pathway: Cysteine and methionine metabolism - Tolypothrix sp. PCC 7910
KEGG pathway toq00270
Organism: Tolypothrix sp. PCC 7910 (Prokaryotes > Bacteria > Cyanobacteriota > Tolypothrix)
Genes are placed on KEGG's reference pathway by orthology. The organism may not use every step.
Class: Metabolism > Amino acid metabolism

Cysteine and methionine are sulfur-containing amino acids. Cysteine is synthesized from serine through different pathways in different organism groups. In bacteria and plants, cysteine is converted from serine (via acetylserine) by transfer of hydrogen sulfide. In animals, methionine-derived homocysteine is used as sulfur source and its condensation product with serine (cystathionine) is converted to cysteine. Cysteine is metabolized to pyruvate in multiple routes. Methionine is an essential amino acid, which animals cannot synthesize. In bacteria and plants, methionine is synthesized from aspartate. S-Adenosylmethionine (SAM), synthesized from methionine and ATP, is a methyl group donor in many important transfer reactions including DNA methylation for regulation of gene expression. SAM may also be used to regenerate methionine in the methionine salvage pathway.

Cysteine biosynthesis, serine => cysteine (module M00021, complete in this genome):
1. L-Serine <=> O-Acetyl-L-serine. L-Serine + Acetyl-CoA <=> O-Acetyl-L-serine + CoA (R00586, EC 2.3.1.30). Catalysed by serine O-acetyltransferase: cysE (HCG51_06015), cysE (HCG51_18365), cysE (HCG51_33325).
2. O-Acetyl-L-serine + Hydrogen sulfide => L-Cysteine. O-Acetyl-L-serine + Hydrogen sulfide <=> L-Cysteine + Acetate (R00897, EC 2.5.1.47). Catalysed by cysteine synthase: HCG51_02285, cysK (HCG51_18940), cysK (HCG51_29665), cysK (HCG51_33315).

Methionine salvage pathway (module M00034, partly present):
1. L-Methionine => S-Adenosyl-L-methionine. Orthophosphate + Diphosphate + S-Adenosyl-L-methionine <=> ATP + L-Methionine + H2O (R00177, EC 2.5.1.6). Catalysed by S-adenosylmethionine synthetase: HCG51_10310, HCG51_17880.
2. S-Adenosyl-L-methionine => S-Adenosylmethioninamine. S-Adenosyl-L-methionine + H+ <=> S-Adenosylmethioninamine + CO2 (R00178, EC 4.1.1.50). Catalysed by S-adenosylmethionine decarboxylase: HCG51_12970.
3. S-Adenosylmethioninamine => 5'-Methylthioadenosine. S-Adenosylmethioninamine + Putrescine <=> 5'-Methylthioadenosine + Spermidine (R01920, EC 2.5.1.16). Catalysed by spermidine synthase: HCG51_12955.
4. 5'-Methylthioadenosine => 5-Methylthio-D-ribose. Reaction R01401. No gene is listed for this step.
5. 5-Methylthio-D-ribose => S-Methyl-5-thio-D-ribose 1-phosphate. Reaction R04143. No gene is listed for this step.
- Alternative to steps 4-5: 5'-Methylthioadenosine => S-Methyl-5-thio-D-ribose 1-phosphate. 5'-Methylthioadenosine + Orthophosphate <=> Adenine + S-Methyl-5-thio-D-ribose 1-phosphate (R01402, EC 2.4.2.28). Catalysed by 5'-methylthioadenosine phosphorylase: HCG51_25325; purine-nucleoside/S-methyl-5'-thioadenosine phosphorylase / adenosine deaminase: pgeF (HCG51_17430).
6. S-Methyl-5-thio-D-ribose 1-phosphate <=> S-Methyl-5-thio-D-ribulose 1-phosphate (R04420, EC 5.3.1.23). Catalysed by methylthioribose-1-phosphate isomerase: mtnA (HCG51_17835).
7. S-Methyl-5-thio-D-ribulose 1-phosphate => 2,3-Diketo-5-methylthiopentyl-1-phosphate. S-Methyl-5-thio-D-ribulose 1-phosphate <=> 2,3-Diketo-5-methylthiopentyl-1-phosphate + H2O (R07392, EC 4.2.1.109). Catalysed by methylthioribulose-1-phosphate dehydratase: mtnB (HCG51_27075).
8. 2,3-Diketo-5-methylthiopentyl-1-phosphate => 2-Hydroxy-3-keto-5-methylthiopentenyl-1-phosphate. Reaction R07393. No gene is listed for this step.
9. 2-Hydroxy-3-keto-5-methylthiopentenyl-1-phosphate => 1,2-Dihydroxy-5-(methylthio)pent-1-en-3-one. 2-Hydroxy-3-keto-5-methylthiopentenyl-1-phosphate + H2O <=> 1,2-Dihydroxy-5-(methylthio)pent-1-en-3-one + Orthophosphate (R07394, EC 3.1.3.87). Catalysed by 2-hydroxy-3-keto-5-methylthiopentenyl-1-phosphate phosphatase: HCG51_27080.
10. 1,2-Dihydroxy-5-(methylthio)pent-1-en-3-one => 4-Methylthio-2-oxobutanoic acid. 1,2-Dihydroxy-5-(methylthio)pent-1-en-3-one + Oxygen <=> 4-Methylthio-2-oxobutanoic acid + Formate (R07364, EC 1.13.11.54). Catalysed by 1,2-dihydroxy-3-keto-5-methylthiopentene dioxygenase: HCG51_26740, HCG51_27085.
11. 4-Methylthio-2-oxobutanoic acid => L-Methionine. Reaction R07396 or R12507. No gene is listed for this step.

Methionine biosynthesis, aspartate => homoserine => methionine (module M00017, partly present):
1. L-Aspartate => 4-Phospho-L-aspartate. ATP + L-Aspartate <=> ADP + 4-Phospho-L-aspartate (R00480, EC 2.7.2.4). Catalysed by aspartate kinase: HCG51_31690.
2. 4-Phospho-L-aspartate => L-Aspartate 4-semialdehyde. L-Aspartate 4-semialdehyde + Orthophosphate + NADP+ <=> 4-Phospho-L-aspartate + NADPH + H+ (R02291, EC 1.2.1.11). Catalysed by aspartate-semialdehyde dehydrogenase: HCG51_09105.
3. L-Aspartate 4-semialdehyde <=> L-Homoserine. L-Homoserine + NAD+ <=> L-Aspartate 4-semialdehyde + NADH + H+ (R01773, EC 1.1.1.3). Catalysed by homoserine dehydrogenase: HCG51_17860. Alternatively: L-Homoserine + NADP+ <=> L-Aspartate 4-semialdehyde + NADPH + H+ (R01775, EC 1.1.1.3). Catalysed by homoserine dehydrogenase: HCG51_17860.
4. L-Homoserine <=> O-Succinyl-L-homoserine. Succinyl-CoA + L-Homoserine <=> CoA + O-Succinyl-L-homoserine (R01777, EC 2.3.1.46). Catalysed by homoserine O-acetyltransferase/O-succinyltransferase: metX (HCG51_03645).
5. O-Succinyl-L-homoserine => L-Cystathionine. Reaction R03260. No gene is listed for this step.
6. From the product of step 3: L-Homoserine => O-Phospho-L-homoserine. ATP + L-Homoserine <=> ADP + O-Phospho-L-homoserine (R01771, EC 2.7.1.39). Catalysed by homoserine kinase: HCG51_01285.
7. O-Phospho-L-homoserine => L-Cystathionine. Reaction R13363. No gene is listed for this step.
8. L-Cystathionine => L-Homocysteine. Reaction R01286. No gene is listed for this step.
9. L-Homocysteine => L-Methionine. 5-Methyltetrahydrofolate + L-Homocysteine <=> Tetrahydrofolate + L-Methionine (R00946, EC 2.1.1.13). Catalysed by 5-methyltetrahydrofolate--homocysteine methyltransferase: metH (HCG51_14890).

Methionine degradation (module M00035, partly present):
1. L-Methionine => S-Adenosyl-L-methionine. Reaction R00177 (HCG51_10310, HCG51_17880), as in step 1 of module M00034.
2. S-Adenosyl-L-methionine => S-Adenosyl-L-homocysteine. S-Adenosyl-L-methionine + DNA cytosine <=> S-Adenosyl-L-homocysteine + 5-Methylcytosine in DNA (R04858, EC 2.1.1.37). Catalysed by DNA (cytosine-5)-methyltransferase 1: HCG51_06840, HCG51_29585, HCG51_30650.
3. S-Adenosyl-L-homocysteine => L-Homocysteine. S-Adenosyl-L-homocysteine + H2O <=> Adenosine + L-Homocysteine (R00192, EC 3.13.2.1). Catalysed by adenosylhomocysteinase: HCG51_31595.
4. L-Serine + L-Homocysteine => L-Cystathionine. Reaction R01290. No gene is listed for this step.

Further reactions:
- Methanethiol => L-Methionine. O-Acetyl-L-homoserine + Methanethiol <=> L-Methionine + Acetate (R00651, EC 2.5.1.49). Catalysed by O-acetylhomoserine (thiol)-lyase: HCG51_03640.
- 1,2-Dihydroxy-5-(methylthio)pent-1-en-3-one => 3-(Methylthio)propanoate. 1,2-Dihydroxy-5-(methylthio)pent-1-en-3-one + Oxygen <=> 3-(Methylthio)propanoate + Formate + CO (R07363, EC 1.13.11.53). Catalysed by 1,2-dihydroxy-3-keto-5-methylthiopentene dioxygenase: HCG51_26740, HCG51_27085.
- L-Aspartate 4-semialdehyde => L-Homocysteine. Hydrogen sulfide + L-Aspartate 4-semialdehyde + 2 Reduced ferredoxin + 2 H+ <=> L-Homocysteine + H2O + 2 Oxidized ferredoxin (R12505, EC 2.8.1.16). Catalysed by L-aspartate semialdehyde sulfurtransferase: HCG51_08075; L-aspartate semialdehyde sulfurtransferase ferredoxin: HCG51_06865.
- L-Homoserine => O-Acetyl-L-homoserine. Acetyl-CoA + L-Homoserine <=> CoA + O-Acetyl-L-homoserine (R01776, EC 2.3.1.31). Catalysed by homoserine O-acetyltransferase/O-succinyltransferase: metX.
- O-Acetyl-L-homoserine => L-Homocysteine. O-Acetyl-L-homoserine + Hydrogen sulfide <=> L-Homocysteine + Acetate (R01287, EC 2.5.1.49). Catalysed by O-acetylhomoserine (thiol)-lyase: HCG51_03640.
- O-Acetyl-L-homoserine => L-Homocysteine. O-Acetyl-L-homoserine + Thiosulfate + Thioredoxin + H+ <=> L-Homocysteine + Sulfite + Thioredoxin disulfide + Acetate (R02026). Catalysed by O-acetylhomoserine (thiol)-lyase: HCG51_03640.
- 3-Sulfino-L-alanine => 3-Sulfinylpyruvate. 3-Sulfino-L-alanine + 2-Oxoglutarate <=> 3-Sulfinylpyruvate + L-Glutamate (R02619, EC 2.6.1.1). Catalysed by aspartate aminotransferase: HCG51_28050.
- Mercaptopyruvate => Pyruvate. Mercaptopyruvate + Thioredoxin <=> Hydrogen sulfide + Pyruvate + Thioredoxin disulfide (R03105, EC 2.8.1.2). Catalysed by thiosulfate/3-mercaptopyruvate sulfurtransferase: HCG51_03880, HCG51_05600, HCG51_07700.
- L-Cysteine <=> Mercaptopyruvate. L-Cysteine + 2-Oxoglutarate <=> Mercaptopyruvate + Glutamate (R00896, EC 2.6.1.1). Catalysed by aspartate aminotransferase: HCG51_28050.
- L-Cysteate <=> 3-Sulfopyruvate. L-Cysteate + 2-Oxoglutarate <=> 3-Sulfopyruvate + L-Glutamate (R02433, EC 2.6.1.1). Catalysed by aspartate aminotransferase: HCG51_28050.
- O-Phospho-L-serine <=> 3-Phosphonooxypyruvate. O-Phospho-L-serine + 2-Oxoglutarate <=> 3-Phosphonooxypyruvate + L-Glutamate (R04173, EC 2.6.1.52). Catalysed by phosphoserine aminotransferase: HCG51_19040.
- 3-Phosphonooxypyruvate <=> 3-Phospho-D-glycerate. 3-Phospho-D-glycerate + NAD+ <=> 3-Phosphonooxypyruvate + NADH + H+ (R01513, EC 1.1.1.95). Catalysed by D-3-phosphoglycerate dehydrogenase / 2-oxoglutarate reductase: HCG51_02615.
- O-Phospho-L-serine => L-Cysteine. O-Phospho-L-serine + Hydrogen sulfide <=> L-Cysteine + Orthophosphate (R07274, EC 2.5.1.47). Catalysed by cysteine synthase: HCG51_02285, cysK.
- L-Methionine S-oxide => L-Methionine. L-Methionine + Thioredoxin disulfide + H2O <=> L-Methionine S-oxide + Thioredoxin (R02025, EC 1.8.4.14). Catalysed by L-methionine (R)-S-oxide reductase: HCG51_03465.
- (2R)-3-Sulfolactate <=> 3-Sulfopyruvate. (2R)-3-Sulfolactate + NAD+ <=> 3-Sulfopyruvate + NADH + H+ (R07136, EC 1.1.1.37). Catalysed by malate dehydrogenase: mdh (HCG51_18290).

Modules complete in this genome:
- Cysteine biosynthesis, serine => cysteine (M00021)
